Pathway: Valine, leucine and isoleucine degradation - Amycolatopsis roodepoortensis
KEGG pathway aroo00280
Organism: Amycolatopsis roodepoortensis (Prokaryotes > Bacteria > Actinomycetota > Amycolatopsis)
Genes are placed on KEGG's reference pathway by orthology. The organism may not use every step.
Class: Metabolism > Amino acid metabolism

Propanoyl-CoA metabolism, propanoyl-CoA => succinyl-CoA (module M00741, complete in this genome)
Step 1: Propanoyl-CoA => (S)-Methylmalonyl-CoA. ATP + Propanoyl-CoA + HCO3- <=> ADP + Orthophosphate + (S)-Methylmalonyl-CoA (R01859, EC 6.4.1.3). Catalysed by propionyl-CoA carboxylase beta subunit: NQK81_05415; acetyl-CoA/propionyl-CoA/long-chain acyl-CoA carboxylase, biotin carboxylase, biotin carboxyl carrier protein: NQK81_18250; propionyl-CoA/long-chain acyl-CoA carboxylase carboxyl transferase subunit: NQK81_18200; acyl-CoA carboxylase epsilon subunit: NQK81_18205.
Step 2: (S)-Methylmalonyl-CoA <=> (R)-Methylmalonyl-CoA. (R)-Methylmalonyl-CoA <=> (S)-Methylmalonyl-CoA (R02765, EC 5.1.99.1). Catalysed by methylmalonyl-CoA/ethylmalonyl-CoA epimerase: mce (NQK81_33975).
Step 3: (R)-Methylmalonyl-CoA <=> Succinyl-CoA (R00833, EC 5.4.99.2). Catalysed by methylmalonyl-CoA mutase: scpA (NQK81_18340), NQK81_18345.

Leucine degradation, leucine => acetoacetate + acetyl-CoA (module M00036, partly present)
Step 1: L-Leucine <=> 4-Methyl-2-oxopentanoate. L-Leucine + 2-Oxoglutarate <=> 4-Methyl-2-oxopentanoate + L-Glutamate (R01090, EC 2.6.1.42). Catalysed by branched-chain amino acid aminotransferase: NQK81_37975.
Step 2: 4-Methyl-2-oxopentanoate + Enzyme N6-(lipoyl)lysine => [Dihydrolipoyllysine-residue (2-methylpropanoyl)transferase] S-(3-methylbutanoyl)dihydrolipoyllysine. 4-Methyl-2-oxopentanoate + Thiamin diphosphate <=> 3-Methyl-1-hydroxybutyl-ThPP + CO2 (R07601, EC 1.2.4.4). Catalysed by 2-oxoisovalerate dehydrogenase E1 component subunit alpha: pdhA (NQK81_24850), pdhA (NQK81_45190); 2-oxoisovalerate dehydrogenase E1 component subunit beta: NQK81_24855, NQK81_45185. Then: 3-Methyl-1-hydroxybutyl-ThPP + Enzyme N6-(lipoyl)lysine <=> [Dihydrolipoyllysine-residue (2-methylpropanoyl)transferase] S-(3-methylbutanoyl)dihydrolipoyllysine + Thiamin diphosphate (R07602, EC 1.2.4.4). Catalysed by 2-oxoisovalerate dehydrogenase E1 component subunit alpha: pdhA; 2-oxoisovalerate dehydrogenase E1 component subunit beta: NQK81_24855, NQK81_45185.
Step 3: [Dihydrolipoyllysine-residue (2-methylpropanoyl)transferase] S-(3-methylbutanoyl)dihydrolipoyllysine => 3-Methylbutanoyl-CoA + Enzyme N6-(dihydrolipoyl)lysine. 3-Methylbutanoyl-CoA + Enzyme N6-(dihydrolipoyl)lysine <=> CoA + [Dihydrolipoyllysine-residue (2-methylpropanoyl)transferase] S-(3-methylbutanoyl)dihydrolipoyllysine (R04097, EC 2.3.1.168). Catalysed by 2-oxoisovalerate dehydrogenase E2 component (dihydrolipoyl transacylase): NQK81_24860, NQK81_45180.
Step 4: Enzyme N6-(dihydrolipoyl)lysine => Enzyme N6-(lipoyl)lysine. Enzyme N6-(dihydrolipoyl)lysine + NAD+ <=> Enzyme N6-(lipoyl)lysine + NADH + H+ (R07618, EC 1.8.1.4). Catalysed by dihydrolipoyl dehydrogenase: lpdA (NQK81_14050), lpdA (NQK81_37940).
Step 5: From the product of step 3: 3-Methylbutanoyl-CoA => 3-Methylcrotonyl-CoA. 3-Methylbutanoyl-CoA + FAD <=> 3-Methylcrotonyl-CoA + FADH2 (R04095, EC 1.3.8.7). Catalysed by acyl-CoA dehydrogenase: NQK81_07520, NQK81_07765, NQK81_14830, NQK81_29680, NQK81_32330.
Step 6: 3-Methylcrotonyl-CoA => 3-Methylglutaconyl-CoA. ATP + 3-Methylcrotonyl-CoA + HCO3- <=> ADP + Orthophosphate + 3-Methylglutaconyl-CoA (R04138, EC 6.4.1.4). Catalysed by 3-methylcrotonyl-CoA carboxylase alpha subunit: NQK81_32300; 3-methylcrotonyl-CoA carboxylase beta subunit: NQK81_32295.
Step 7: 3-Methylglutaconyl-CoA <=> (S)-3-Hydroxy-3-methylglutaryl-CoA. Reaction R02085. No gene is listed for this step.
Step 8: (S)-3-Hydroxy-3-methylglutaryl-CoA => Acetoacetate. (S)-3-Hydroxy-3-methylglutaryl-CoA <=> Acetyl-CoA + Acetoacetate (R01360, EC 4.1.3.4). Catalysed by hydroxymethylglutaryl-CoA lyase: NQK81_18095.

Further reactions
* 3-Methyl-2-oxobutanoic acid + Thiamin diphosphate => 2-Methyl-1-hydroxypropyl-ThPP. 3-Methyl-2-oxobutanoic acid + Thiamin diphosphate <=> 2-Methyl-1-hydroxypropyl-ThPP + CO2 (R07599, EC 1.2.4.4). Catalysed by 2-oxoisovalerate dehydrogenase E1 component subunit alpha: pdhA; 2-oxoisovalerate dehydrogenase E1 component subunit beta: NQK81_24855, NQK81_45185.
* 2-Methyl-1-hydroxypropyl-ThPP + Enzyme N6-(lipoyl)lysine <=> [Dihydrolipoyllysine-residue (2-methylpropanoyl)transferase] S-(2-methylpropanoyl)dihydrolipoyllysine + Thiamin diphosphate (R07600, EC 1.2.4.4). Catalysed by 2-oxoisovalerate dehydrogenase E1 component subunit alpha: pdhA; 2-oxoisovalerate dehydrogenase E1 component subunit beta: NQK81_24855, NQK81_45185.
* (S)-3-Methyl-2-oxopentanoic acid + Thiamin diphosphate => 2-Methyl-1-hydroxybutyl-ThPP. (S)-3-Methyl-2-oxopentanoic acid + Thiamin diphosphate <=> 2-Methyl-1-hydroxybutyl-ThPP + CO2 (R07603, EC 1.2.4.4). Catalysed by 2-oxoisovalerate dehydrogenase E1 component subunit alpha: pdhA; 2-oxoisovalerate dehydrogenase E1 component subunit beta: NQK81_24855, NQK81_45185.
* Enzyme N6-(lipoyl)lysine + 2-Methyl-1-hydroxybutyl-ThPP => [Dihydrolipoyllysine-residue (2-methylpropanoyl)transferase] S-(2-methylbutanoyl)dihydrolipoyllysine + Thiamin diphosphate. 2-Methyl-1-hydroxybutyl-ThPP + Enzyme N6-(lipoyl)lysine <=> [Dihydrolipoyllysine-residue (2-methylpropanoyl)transferase] S-(2-methylbutanoyl)dihydrolipoyllysine + Thiamin diphosphate (R07604, EC 1.2.4.4). Catalysed by 2-oxoisovalerate dehydrogenase E1 component subunit alpha: pdhA; 2-oxoisovalerate dehydrogenase E1 component subunit beta: NQK81_24855, NQK81_45185.
* [Dihydrolipoyllysine-residue (2-methylpropanoyl)transferase] S-(2-methylbutanoyl)dihydrolipoyllysine => (S)-2-Methylbutanoyl-CoA + Enzyme N6-(dihydrolipoyl)lysine. (S)-2-Methylbutanoyl-CoA + Enzyme N6-(dihydrolipoyl)lysine <=> CoA + [Dihydrolipoyllysine-residue (2-methylpropanoyl)transferase] S-(2-methylbutanoyl)dihydrolipoyllysine (R03174, EC 2.3.1.168). Catalysed by 2-oxoisovalerate dehydrogenase E2 component (dihydrolipoyl transacylase): NQK81_24860, NQK81_45180.
* (S)-2-Methylbutanoyl-CoA => 2-Methylbut-2-enoyl-CoA. (S)-2-Methylbutanoyl-CoA + Acceptor <=> 2-Methylbut-2-enoyl-CoA + Reduced acceptor (R03172, EC 1.3.8.5, 1.3.8.7). Catalysed by acyl-CoA dehydrogenase: NQK81_07520, NQK81_07765, NQK81_14830, NQK81_29680, NQK81_32330; short-chain 2-methylacyl-CoA dehydrogenase: NQK81_32305.
* 2-Methylbut-2-enoyl-CoA => (2S,3S)-3-Hydroxy-2-methylbutanoyl-CoA. (2S,3S)-3-Hydroxy-2-methylbutanoyl-CoA <=> 2-Methylbut-2-enoyl-CoA + H2O (R04204, EC 4.2.1.17). Catalysed by enoyl-CoA hydratase: NQK81_20080, NQK81_34165; 3-hydroxyacyl-CoA dehydrogenase / enoyl-CoA hydratase / 3-hydroxybutyryl-CoA epimerase: NQK81_32355.
* (2S,3S)-3-Hydroxy-2-methylbutanoyl-CoA <=> 2-Methylacetoacetyl-CoA. (2S,3S)-3-Hydroxy-2-methylbutanoyl-CoA + NAD+ <=> 2-Methylacetoacetyl-CoA + NADH + H+ (R04203, EC 1.1.1.35). Catalysed by 3-hydroxyacyl-CoA dehydrogenase / enoyl-CoA hydratase / 3-hydroxybutyryl-CoA epimerase: NQK81_32355.
* 2-Methylacetoacetyl-CoA => Propanoyl-CoA + Acetyl-CoA. Propanoyl-CoA + Acetyl-CoA <=> CoA + 2-Methylacetoacetyl-CoA (R00927, EC 2.3.1.16). Catalysed by acetyl-CoA acyltransferase: NQK81_03240, NQK81_09245, NQK81_09715, NQK81_09835, NQK81_16455.
* Acetyl-CoA <=> Acetoacetyl-CoA. 2 Acetyl-CoA <=> CoA + Acetoacetyl-CoA (R00238, EC 2.3.1.16, 2.3.1.9). Catalysed by acetyl-CoA C-acetyltransferase: NQK81_09715, NQK81_09835, NQK81_02350, NQK81_09690, NQK81_24910, NQK81_31375, NQK81_32350, NQK81_33980; acetyl-CoA acyltransferase: NQK81_03240, NQK81_09245, NQK81_09715, NQK81_09835, NQK81_16455.
* [Dihydrolipoyllysine-residue (2-methylpropanoyl)transferase] S-(2-methylpropanoyl)dihydrolipoyllysine => 2-Methylpropanoyl-CoA + Enzyme N6-(dihydrolipoyl)lysine. 2-Methylpropanoyl-CoA + Enzyme N6-(dihydrolipoyl)lysine <=> CoA + [Dihydrolipoyllysine-residue (2-methylpropanoyl)transferase] S-(2-methylpropanoyl)dihydrolipoyllysine (R02662, EC 2.3.1.168). Catalysed by 2-oxoisovalerate dehydrogenase E2 component (dihydrolipoyl transacylase): NQK81_24860, NQK81_45180.
* 2-Methylpropanoyl-CoA => 2-Methylprop-2-enoyl-CoA. 2-Methylpropanoyl-CoA + Acceptor <=> 2-Methylprop-2-enoyl-CoA + Reduced acceptor (R02661, EC 1.3.8.5, 1.3.8.7). Catalysed by acyl-CoA dehydrogenase: NQK81_07520, NQK81_07765, NQK81_14830, NQK81_29680, NQK81_32330; short-chain 2-methylacyl-CoA dehydrogenase: NQK81_32305.
* 2-Methylprop-2-enoyl-CoA => (S)-3-Hydroxyisobutyryl-CoA. 2-Methylprop-2-enoyl-CoA + H2O <=> (S)-3-Hydroxyisobutyryl-CoA (R04224, EC 4.2.1.17). Catalysed by enoyl-CoA hydratase: NQK81_20080, NQK81_34165; 3-hydroxyacyl-CoA dehydrogenase / enoyl-CoA hydratase / 3-hydroxybutyryl-CoA epimerase: NQK81_32355.
* (S)-3-Hydroxyisobutyrate <=> (S)-Methylmalonate semialdehyde. (S)-3-Hydroxyisobutyrate + NAD+ <=> (S)-Methylmalonate semialdehyde + NADH + H+ (R05066, EC 1.1.1.31). Catalysed by 3-hydroxyisobutyrate dehydrogenase: NQK81_16230, NQK81_36680.
* (S)-Methylmalonate semialdehyde => Methylmalonate. (S)-Methylmalonate semialdehyde + NAD+ + H2O <=> Methylmalonate + NADH + H+ (R03869, EC 1.2.1.3). Catalysed by aldehyde dehydrogenase (NAD+): NQK81_00115, NQK81_00565, NQK81_18475, NQK81_28150.
* Methylmalonate => (R)-Methylmalonyl-CoA. Methylmalonate + CoA + ATP <=> (R)-Methylmalonyl-CoA + AMP + Diphosphate (R03383, EC 6.2.1.-). Catalysed by malonyl-CoA/methylmalonyl-CoA synthetase: NQK81_04870, NQK81_19165.
* 3-Methylcrotonyl-CoA <=> 3-Hydroxyisovaleryl-CoA. 3-Hydroxyisovaleryl-CoA <=> 3-Methylcrotonyl-CoA + H2O (R04137, EC 4.2.1.17). Catalysed by enoyl-CoA hydratase: NQK81_20080, NQK81_34165; 3-hydroxyacyl-CoA dehydrogenase / enoyl-CoA hydratase / 3-hydroxybutyryl-CoA epimerase: NQK81_32355.
* Acetoacetate => Acetoacetyl-CoA. ATP + Acetoacetate + CoA <=> AMP + Diphosphate + Acetoacetyl-CoA (R01357, EC 6.2.1.16). Catalysed by acetoacetyl-CoA synthetase: NQK81_27170.
* L-Valine <=> 3-Methyl-2-oxobutanoic acid. L-Valine + 2-Oxoglutarate <=> 3-Methyl-2-oxobutanoic acid + L-Glutamate (R01214, EC 2.6.1.42). Catalysed by branched-chain amino acid aminotransferase: NQK81_37975.
* L-Valine <=> 3-Methyl-2-oxobutanoic acid. L-Valine + H2O + NAD+ <=> 3-Methyl-2-oxobutanoic acid + Ammonia + NADH + H+ (R01434, EC 1.4.1.23). Catalysed by valine dehydrogenase (NAD+): NQK81_14145.
* 2-Methyl-3-oxopropanoate => Propanoyl-CoA. 2-Methyl-3-oxopropanoate + CoA + NAD+ <=> Propanoyl-CoA + CO2 + NADH + H+ (R00922, EC 1.2.1.27). Catalysed by malonate-semialdehyde dehydrogenase (acetylating) / methylmalonate-semialdehyde dehydrogenase: NQK81_12160, NQK81_40820.
* L-Isoleucine <=> (S)-3-Methyl-2-oxopentanoic acid. L-Isoleucine + 2-Oxoglutarate <=> (S)-3-Methyl-2-oxopentanoic acid + L-Glutamate (R02199, EC 2.6.1.42). Catalysed by branched-chain amino acid aminotransferase: NQK81_37975.
* L-3-Aminoisobutanoate <=> (S)-Methylmalonate semialdehyde. L-3-Aminoisobutanoate + 2-Oxoglutarate <=> (S)-Methylmalonate semialdehyde + L-Glutamate (R04188, EC 2.6.1.22). Catalysed by 4-aminobutyrate aminotransferase / (S)-3-amino-2-methylpropionate transaminase / 5-aminovalerate transaminase: gabT (NQK81_16930).

Modules complete in this genome
* Propanoyl-CoA metabolism, propanoyl-CoA => succinyl-CoA (M00741)
